# Bacterial chemotaxis - Phocoenobacter atlanticus
KEGG pathway patl02030
Organism: Phocoenobacter atlanticus (Prokaryotes > Bacteria > other Gammaproteobacteria > Phocoenobacter)
The steps and any description are KEGG's general ones. This genome's genes are matched to them by orthology.
Class: Cellular Processes > Cell motility

Chemotaxis is the process by which cells sense chemical gradients in their environment and then move towards more favorable conditions. In chemotaxis, events at the receptors control autophosphorylation of the CheA histidine kinase, and the phosphohistidine is the substrate for the response regulator CheY, which catalyzes the transfer of the phosphoryl group to a conserved aspartate. The resulting CheY-P can interact with the switch mechanism in the motor. This interaction causes a change in behavior, such as in direction or speed of rotation of flagella.

## Interactions and regulation (reference wiring, genes placed by orthology)
* Key: -> activation, -| inhibition, => induced expression, =| repressed expression, --- binding, -+- dissociation, ..> indirect effect, -/- lost interaction, ... state change.
* D-Ribose -> KGI96_09205 [rbsB]/KGI96_10555 [rbsB]
* D-Galactose -> mglB
* Dipeptide -> KGI96_00265 [dppA]/KGI96_02295 [dppA]

## Genes
* KGI96_09205: ABC transporter substrate-binding protein [K10439]
* KGI96_10555: substrate-binding domain-containing protein [K10439]
* mglB (KGI96_02045): galactose/glucose ABC transporter substrate-binding protein MglB [K10540]
* KGI96_00265: ABC transporter substrate-binding protein [K12368]
* KGI96_02295: ABC transporter substrate-binding protein [K12368]
